# Protein homeostasis > ubiquitin-proteasome system > 26S proteasome > 19S regulatory particle

Organism: Solanum tuberosum
Source: MapMan bin assignment (Mercator4 v7, UniTato)

Protein homeostasis > ubiquitin-proteasome system > 26S proteasome > 19S regulatory particle > base subcomplex (19):
Soltu.DM.01G039480 Soltu.DM.01G049780 Soltu.DM.02G023660 Soltu.DM.03G003580 Soltu.DM.03G037520 Soltu.DM.05G013460 Soltu.DM.05G023830 Soltu.DM.06G002730 Soltu.DM.06G022130 Soltu.DM.06G032930 Soltu.DM.06G033990 Soltu.DM.07G006280 Soltu.DM.07G020210 Soltu.DM.09G018520 Soltu.DM.09G028820 Soltu.DM.10G003980 Soltu.DM.10G016260 Soltu.DM.10G016290 Sotub01g009150

Protein homeostasis > ubiquitin-proteasome system > 26S proteasome > 19S regulatory particle > lid subcomplex (11):
Soltu.DM.01G003970, Soltu.DM.01G051250, Soltu.DM.01G051260, Soltu.DM.04G008280, Soltu.DM.04G024090, Soltu.DM.04G034050, Soltu.DM.05G000150, Soltu.DM.05G023130, Soltu.DM.07G005010, Soltu.DM.08G029610, Soltu.DM.09G027410

Protein homeostasis > ubiquitin-proteasome system > 26S proteasome > 19S regulatory particle > assembly (2):
- Soltu.DM.05G000460
- Soltu.DM.07G000680

Identifier: 19.2.5.2
Parent bin: Protein homeostasis > ubiquitin-proteasome system > 26S proteasome
Child terms with annotated genes: Protein homeostasis > ubiquitin-proteasome system > 26S proteasome > 19S regulatory particle > base subcomplex (19); Protein homeostasis > ubiquitin-proteasome system > 26S proteasome > 19S regulatory particle > lid subcomplex (11); Protein homeostasis > ubiquitin-proteasome system > 26S proteasome > 19S regulatory particle > assembly (2)
